# Dilated cardiomyopathy - Macaca nemestrina (pig-tailed macaque)
KEGG pathway mni05414
Organism: Macaca nemestrina (pig-tailed macaque) (Eukaryotes > Animals > Mammals > Primates)
Projected from a reference pathway through KEGG orthologs, so not all of it need apply to this organism.
Class: Human Diseases > Cardiovascular disease

## Interactions and regulation (reference wiring, genes placed by orthology)
LAMA2/LAMA1 binds DAG1.
DAG1 binds DAG1.
DAG1 binds DMD and the complex of SGCD + SGCG/SGCZ + SGCB + SGCA/SGCE.
DMD binds ACTG1/ACTB/105474784 [ACTB_G1].
105489886 [IGH] activates ADRB1.
ADRB1 activates 105470577 [GNAS]/105470579 [GNAS].
105470577 [GNAS]/105470579 [GNAS] activates ADCY1 group (ADCY1, ADCY2, ADCY3, ADCY4, ADCY5, ADCY6, ADCY7, ADCY8, ADCY9).
ADCY1 group activates 3',5'-Cyclic AMP.
3',5'-Cyclic AMP activates PRKACB/PRKACG/PRKACA.
PRKACB/PRKACG/PRKACA activates CACNA1C group (CACNA1C, CACNA1D, CACNA1F, CACNA1S, CACNB1, CACNB2, CACNB3, CACNB4, CACNA2D1, CACNA2D2, CACNA2D3, CACNA2D4, CACNG1, CACNG2, CACNG3, CACNG4, CACNG5, CACNG6, CACNG7, CACNG8) and RYR2 by phosphorylation.
PRKACB/PRKACG/PRKACA inhibits PLN by phosphorylation.
PLN inhibits ATP2A3/ATP2A1/ATP2A2.
The complex of ITGA1 group (ITGA1, ITGA2, ITGA2B, ITGA3, ITGA4, ITGA5, ITGA6, ITGA7, ITGA8, ITGA9, ITGA10, ITGA11, ITGAV) + ITGB1 group (ITGB1, ITGB3, ITGB4, ITGB5, ITGB6, ITGB7, ITGB8) binds ACTG1/ACTB/105474784 [ACTB_G1].
SSPN binds the complex of SGCD + SGCG/SGCZ + SGCB + SGCA/SGCE.
CAV3 binds NOS1.
NOS1 binds the complex of SNTA1/SNTB1/SNTB2 + DTNA + DMD.
TNNC1 binds TNNI3 and TNNT2.
TNNT2 binds TNNI3 and TPM1 group (TPM1, TPM2, TPM3, TPM4).
TNNI3 binds ACTC1.
ACTC1 binds TPM1 group and MYH7/105499597 [MYH6_7].
MYH7/105499597 [MYH6_7] binds MYL3 and MYL2.
MYBPC3 binds MYH7/105499597 [MYH6_7].

## Genes
TNF (105497642): tumor necrosis factor isoform X2 [K03156]
ADRB1 (105467024): beta-1 adrenergic receptor [K04141]
PRKACB (105482741): cAMP-dependent protein kinase catalytic subunit beta isoform X1 [K04345; EC 2.7.11.11]
PRKACG (105491778): cAMP-dependent protein kinase catalytic subunit gamma [K04345; EC 2.7.11.11]
PRKACA (105498103): cAMP-dependent protein kinase catalytic subunit alpha isoform X1 [K04345; EC 2.7.11.11]
105470577: guanine nucleotide-binding protein G(s) subunit alpha isoforms XLas isoform X1 [K04632]
105470579: neuroendocrine secretory protein 55 [K04632]
CACNA1C (105484109): voltage-dependent L-type calcium channel subunit alpha-1C isoform X2 [K04850]
CACNA1D (105480573): voltage-dependent L-type calcium channel subunit alpha-1D isoform X1 [K04851]
CACNA1F (105493928): voltage-dependent L-type calcium channel subunit alpha-1F isoform X2 [K04853]
CACNA1S (105484707): voltage-dependent L-type calcium channel subunit alpha-1S [K04857]
CACNA2D1 (105475402): voltage-dependent calcium channel subunit alpha-2/delta-1 isoform X1 [K04858]
CACNA2D2 (105480493): voltage-dependent calcium channel subunit alpha-2/delta-2 isoform X1 [K04859]
CACNA2D3 (105480634): LOW QUALITY PROTEIN: voltage-dependent calcium channel subunit alpha-2/delta-3 [K04860]
CACNA2D4 (105484118): voltage-dependent calcium channel subunit alpha-2/delta-4 [K04861]
CACNB1 (105472260): voltage-dependent L-type calcium channel subunit beta-1 isoform X1 [K04862]
CACNB2 (105488234): voltage-dependent L-type calcium channel subunit beta-2 isoform X1 [K04863]
CACNB3 (105492898): voltage-dependent L-type calcium channel subunit beta-3 isoform X1 [K04864]
CACNB4 (105492663): voltage-dependent L-type calcium channel subunit beta-4 isoform X1 [K04865]
CACNG1 (105469032): voltage-dependent calcium channel gamma-1 subunit [K04866]
CACNG2 (105464512): voltage-dependent calcium channel gamma-2 subunit isoform X1 [K04867]
CACNG3 (105485030): voltage-dependent calcium channel gamma-3 subunit [K04868]
CACNG4 (105469370): voltage-dependent calcium channel gamma-4 subunit [K04869]
CACNG5 (105469030): voltage-dependent calcium channel gamma-5 subunit isoform X1 [K04870]
CACNG6 (105497020): voltage-dependent calcium channel gamma-6 subunit [K04871]
CACNG7 (105497325): voltage-dependent calcium channel gamma-7 subunit [K04872]
CACNG8 (105497324): LOW QUALITY PROTEIN: voltage-dependent calcium channel gamma-8 subunit [K04873]
RYR2 (105474624): ryanodine receptor 2 [K04962]
IGF1 (105493817): insulin-like growth factor I isoform X3 [K05459]
LAMA2 (105465590): laminin subunit alpha-2 isoform X1 [K05637]
LAMA1 (105478856): laminin subunit alpha-1 isoform X2 [K05637]
ACTG1 (105469296): actin, cytoplasmic 2 [K05692]
105474784: LOW QUALITY PROTEIN: actin-like [K05692]
ACTB (105497365): actin, cytoplasmic 1 [K05692]
ITGB1 (105479922): integrin beta-1 isoform X1 [K05719]
SLC8A1 (105464900): sodium/calcium exchanger 1 isoform X1 [K05849]
SLC8A3 (105472909): sodium/calcium exchanger 3 isoform X1 [K05849]
SLC8A2 (105478608): sodium/calcium exchanger 2 isoform X2 [K05849]
PLN (105465501): cardiac phospholamban [K05852]
ATP2A3 (105472072): sarcoplasmic/endoplasmic reticulum calcium ATPase 3 isoform X1 [K05853; EC 7.2.2.10]
ATP2A1 (105482864): LOW QUALITY PROTEIN: sarcoplasmic/endoplasmic reticulum calcium ATPase 1 [K05853; EC 7.2.2.10]
ATP2A2 (105493427): sarcoplasmic/endoplasmic reticulum calcium ATPase 2 isoform X1 [K05853; EC 7.2.2.10]
TNNC1 (105480547): troponin C, slow skeletal and cardiac muscles [K05865]
DAG1 (105480444): dystroglycan 1 [K06265]
ITGA2B (105469039): integrin alpha-IIb [K06476]
ITGA1 (105499359): integrin alpha-1 [K06480]
ITGA2 (105499361): integrin alpha-2 [K06481]
ITGA3 (105472360): integrin alpha-3 isoform X1 [K06482]
ITGA4 (105499538): integrin alpha-4 [K06483]
ITGA5 (105474221): integrin alpha-5 [K06484]
ITGA6 (105483230): integrin alpha-6 isoform X1 [K06485]
ITGAV (105468297): LOW QUALITY PROTEIN: integrin alpha-V [K06487]
ITGB3 (105483061): integrin beta-3 [K06493]
ITGB4 (105469171): integrin beta-4 isoform X1 [K06525]
ITGA7 (105474183): integrin alpha-7 isoform X1 [K06583]
ITGA8 (105488206): integrin alpha-8 [K06584]
ITGA9 (105480186): integrin alpha-9 [K06585]
ITGA10 (105479040): integrin alpha-10 isoform X1 [K06586]
ITGA11 (105487976): integrin alpha-11 isoform X1 [K06587]
ITGB5 (105470255): integrin beta-5 [K06588]
ITGB6 (105493177): integrin beta-6 isoform X1 [K06589]
ITGB7 (105474288): integrin beta-7 [K06590]
ITGB8 (105475918): LOW QUALITY PROTEIN: integrin beta-8 [K06591]
105489886: immunoglobulin heavy variable 4-4 [K06856]
DES (105481267): desmin [K07610]
ADCY1 (105494232): adenylate cyclase type 1 [K08041; EC 4.6.1.1]
ADCY2 (105489474): adenylate cyclase type 2 [K08042; EC 4.6.1.1]
ADCY3 (105479810): adenylate cyclase type 3 isoform X1 [K08043; EC 4.6.1.1]
ADCY4 (105477872): adenylate cyclase type 4 isoform X1 [K08044; EC 4.6.1.1]
ADCY5 (105470270): adenylate cyclase type 5 [K08045; EC 4.6.1.1]
ADCY6 (105492900): adenylate cyclase type 6 [K08046; EC 4.6.1.1]
ADCY7 (105492251): adenylate cyclase type 7 [K08047; EC 4.6.1.1]
ADCY8 (105492815): adenylate cyclase type 8 isoform X1 [K08048; EC 4.6.1.1]
ADCY9 (105467851): adenylate cyclase type 9 isoform X1 [K08049; EC 4.6.1.1]
TPM3 (105497962): tropomyosin alpha-3 chain isoform X1 [K09290]
AGT (105499156): angiotensinogen [K09821]
MYL2 (105493412): myosin regulatory light chain 2, ventricular/cardiac muscle isoform [K10351]
DMD (105490348): dystrophin isoform X2 [K10366]
TPM1 (105488994): tropomyosin alpha-1 chain isoform X1 [K10373]
TPM2 (105485734): tropomyosin beta chain isoform X3 [K10374]
TPM4 (105493839): tropomyosin alpha-4 chain isoform X1 [K10375]
TNNI3 (105496973): troponin I, cardiac muscle [K12044]
TNNT2 (105484711): troponin T, cardiac muscle isoform X1 [K12045]
ACTC1 (105492919): actin, alpha cardiac muscle 1 [K12314]
SGCD (105482381): delta-sarcoglycan [K12563]
SGCG (105490258): gamma-sarcoglycan [K12564]
SGCA (105472369): alpha-sarcoglycan [K12565]
SGCB (105499578): beta-sarcoglycan [K12566]
TTN (105468968): titin [K12567; EC 2.7.11.1]
MYBPC3 (105471685): myosin-binding protein C, cardiac-type [K12568]
EMD (105467949): emerin [K12569]
LMNA (105498034): lamin [K12641]
MYL3 (105480374): myosin light chain 3 [K12749]
CAV3 (105477644): caveolin-3 [K12959]
NOS1 (105495113): nitric oxide synthase, brain isoform X1 [K13240; EC 1.14.13.39]
TGFB1 (105495300): transforming growth factor beta-1 [K13375]
TGFB2 (105493507): transforming growth factor beta-2 isoform X1 [K13376]
TGFB3 (105495762): transforming growth factor beta-3 [K13377]
MYH7 (105499596): myosin-7 [K17751]
105499597: myosin-6 [K17751]
SSPN (105492151): sarcospan [K22194]
SNTA1 (105496215): alpha-syntrophin [K24063]
SNTB1 (105468517): beta-syntrophin [K24064]
SNTB2 (105491365): beta-syntrophin [K24064]
DTNA (105498620): dystrobrevin alpha [K26998]
SGCE (105475528): epsilon-sarcoglycan [K27061]
SGCZ (105491117): zeta-sarcoglycan [K27062]
